Beta-alanine biosynthesis in Pachyramphus minor

Class: Amino-acid biosynthesis. Proteins placed by automatic annotation (unreviewed entries).

Member: dihydropyrimidine dehydrogenase (NADP(+)) (EC 1.3.1.2). Genes: Dpyd (PACMIN_R00451, A0A7K5DF46)
  5,6-dihydrothymine + NADP(+) = thymine + NADPH + H(+) [RHEA:58284]
  5,6-dihydrouracil + NADP(+) = uracil + NADPH + H(+) [RHEA:18093]
